Tyrosine, Tryptophan, and Phenylalanine Metabolism in Roseivirga seohaensis SW 152
Subsystem of EMBL GEMs Roseivirga seohaensis SW 152, a genome-scale metabolic model of Roseivirga seohaensis SW 152. It holds 19 reactions and 20 genes.
The model file names no subsystems; reactions are grouped by the subsystem or pathway that their identifiers have in BiGG, VMH, KEGG or MetaCyc, so a group may be only a fragment of its pathway.

1. 3-deoxy-D-arabino-heptulosonate 7-phosphate synthetase (DDPA), EC 2.5.1.54
   D-Erythrose 4-phosphate + H2O + Phosphoenolpyruvate -> 2-Dehydro-3-deoxy-D-arabino-heptonate 7-phosphate + Phosphate  (cytosol)
   Genes: WP_062302305.1 or WP_082793975.1

2. 3-dehydroquinate synthase (DHQS), EC 4.2.3.4
   2-Dehydro-3-deoxy-D-arabino-heptonate 7-phosphate -> 3-Dehydroquinate + Phosphate  (cytosol)
   Genes: WP_062300467.1 or WP_062300498.1

3. 3-dehydroquinate dehydratase, irreversible (DHQTi), EC 4.2.1.10
   3-Dehydroquinate -> 3-Dehydroshikimate + H2O  (cytosol)
   Genes: WP_062300410.1

4. Shikimate dehydrogenase (SHK3Dr), EC 1.1.1.282
   3-Dehydroshikimate + H+ + NADPH <-> NADP+ + Shikimate  (cytosol)
   Genes: WP_062300786.1

5. Shikimate kinase (SHKK), EC 2.7.1.71
   ATP + Shikimate -> ADP + H+ + Shikimate 5-phosphate  (cytosol)
   Genes: WP_062300467.1

6. 3-phosphoshikimate 1-carboxyvinyltransferase (PSCVT), EC 2.5.1.19
   Phosphoenolpyruvate + Shikimate 5-phosphate <-> 5-O-(1-Carboxyvinyl)-3-phosphoshikimate + Phosphate  (cytosol)
   Genes: WP_089082022.1

7. Chorismate synthase (CHORS), EC 4.2.3.5
   5-O-(1-Carboxyvinyl)-3-phosphoshikimate -> Chorismate + Phosphate  (cytosol)
   Genes: WP_062303637.1

8. Anthranilate synthase (ANS), EC 4.1.3.27
   Chorismate + L-Glutamine -> Anthranilate + L-Glutamate + H+ + Pyruvate  (cytosol)
   Genes: WP_062302312.1 or WP_062302315.1 or (WP_053222290.1 and WP_062302315.1) or (WP_062302314.1 and WP_062302315.1)

9. Anthranilate phosphoribosyltransferase (ANPRT), EC 2.4.2.18
   Anthranilate + 5-Phospho-alpha-D-ribose 1-diphosphate -> Diphosphate + N-(5-Phospho-D-ribosyl)anthranilate  (cytosol)
   Genes: WP_062302312.1 or WP_062302315.1

10. Phosphoribosylanthranilate isomerase (irreversible) (PRAIi), EC 5.3.1.24
   N-(5-Phospho-D-ribosyl)anthranilate -> 1-(2-Carboxyphenylamino)-1-deoxy-D-ribulose 5-phosphate  (cytosol)
   Genes: WP_062302309.1

11. Indole-3-glycerol-phosphate synthase (IGPS), EC 4.1.1.48
   1-(2-Carboxyphenylamino)-1-deoxy-D-ribulose 5-phosphate + H+ -> C'-(3-Indolyl)-glycerol 3-phosphate + CO2 + H2O  (cytosol)
   Genes: WP_062302311.1

12. Tryptophan synthase (indoleglycerol phosphate) (TRPS1), EC 4.2.1.20
   C'-(3-Indolyl)-glycerol 3-phosphate + L-Serine -> Glyceraldehyde 3-phosphate + H2O + L-Tryptophan  (cytosol)
   Genes: WP_062302307.1

13. Tryptophan synthase (indoleglycerol phosphate) (TRPS3), EC 4.2.1.20
   C'-(3-Indolyl)-glycerol 3-phosphate -> Glyceraldehyde 3-phosphate + Indole  (cytosol)
   Genes: WP_062302307.1

14. Tryptophan synthase (indole) (TRPS2), EC 4.2.1.20
   Indole + L-Serine -> H2O + L-Tryptophan  (cytosol)
   Genes: WP_062302308.1

15. Phenylalanine transaminase (PHETA1), EC 2.6.1.9
   2-Oxoglutarate + L-Phenylalanine <-> L-Glutamate + Phenylpyruvate  (cytosol)
   Genes: WP_053223986.1 or WP_062299701.1 or WP_062302515.1

16. Tyrosine transaminase (TYRTA), EC 2.6.1.1, 2.6.1.5, 2.6.1.57
   2-Oxoglutarate + L-Tyrosine <-> 3-(4-Hydroxyphenyl)pyruvate + L-Glutamate  (cytosol)
   Genes: WP_053223986.1 or WP_062299701.1

17. Indolepyruvate ferredoxin oxidoreductase (phenylpyvurate) (IOR2b)
   CoA + Phenylpyruvate + Ferredoxin (oxidized form 4:2) <-> CO2 + H+ + Phenylacetyl-CoA + Ferredoxin (reduced form 4:2)  (cytosol)

18. Chorismate mutase (CHORM), EC 5.4.99.5
   Chorismate -> Prephenate  (cytosol)
   Genes: WP_062300496.1 or WP_082793975.1

19. Prephenate dehydratase (PPNDH), EC 4.2.1.91
   H+ + Prephenate -> CO2 + H2O + Phenylpyruvate  (cytosol)
   Genes: WP_062300496.1